# Protein modification > phosphorylation > protein kinase (Aurora)

Organism: Ananas comosus
Source: MapMan bin assignment (PLAZA 5.0)

Genes assigned to this bin (2):
- LOC109712381 (serine/threonine-protein kinase Aurora-3-like)
- LOC109709855 (serine/threonine-protein kinase Aurora-1)

Identifier: 18.4.7
Parent bin: Protein modification > phosphorylation
